Organism: Trochodendron aralioides
Source: MapMan bin assignment (PLAZA 5.0)

Genes assigned to this bin (1):
- TAR636G3036

MapMan bin: Protein homeostasis > ubiquitin-proteasome system > ubiquitin-fold protein conjugation > Cullin-based ubiquitylation complexes > CUL4-DDB1 E3 ubiquitin ligase complexes > COP10-DET1 module > E2 conjugating enzyme variant component COP10
Identifier: 19.2.2.8.3.3.1
Parent bin: Protein homeostasis > ubiquitin-proteasome system > ubiquitin-fold protein conjugation > Cullin-based ubiquitylation complexes > CUL4-DDB1 E3 ubiquitin ligase complexes > COP10-DET1 module
